EMBL GEMs Acinetobacter populi PBJ7: genome-scale metabolic model of Acinetobacter populi PBJ7
Built automatically with CarveMe from the RefSeq genome (Machado et al. 2018, PMID 30192979).

The model has 1846 reactions, 1321 metabolites and 804 genes. Metabolites by compartment: cytosol 812, periplasm 292, extracellular space 217.
The model file names no subsystems; reactions are grouped by the subsystem or pathway that their identifiers have in BiGG, VMH, KEGG or MetaCyc, so a group may be only a fragment of its pathway.

Subsystems (reactions, genes):
- Exchange and demand reactions: 213, 0
- Transport, Inner Membrane: 171, 81
- Transport, Outer Membrane Porin: 168, 9
- Glycerophospholipid metabolism: 161, 17
- Cofactor and Prosthetic Group Biosynthesis: 125, 108
- Cell Envelope Biosynthesis: 122, 42
- Nucleotide Salvage Pathway: 82, 60
- Alternate Carbon Metabolism: 80, 57
- Transport: 58, 46
- Membrane Lipid Metabolism: 45, 25
- Inorganic Ion Transport and Metabolism: 40, 25
- Transport, extracellular: 38, 26
- Transport, Outer Membrane: 34, 19
- Murein Recycling: 28, 20
- Oxidative Phosphorylation: 28, 43
- Purine and Pyrimidine Biosynthesis: 23, 21
- Arginine and proline metabolism: 21, 25
- Lipopolysaccharide Biosynthesis / Recycling: 20, 15
- Tyrosine, Tryptophan, and Phenylalanine Metabolism: 19, 29
- Valine, leucine, and isoleucine metabolism: 18, 17
- Lysine metabolism: 16, 7
- Glycolysis / Gluconeogenesis: 16, 17
- Methionine Metabolism: 15, 15
- Reactions with no subsystem: 15, 12
- Citric Acid Cycle: 12, 14
- Cysteine Metabolism: 12, 21
- Threonine and Lysine Metabolism: 12, 13
- Aromatic Compounds Degradation, B Ketoadipate pathway: 11, 13
- Histidine metabolism: 11, 10
- Folate Metabolism: 11, 9
- Murein Biosynthesis: 11, 8
- PHAs Metabolism: 10, 1
- Pyruvate metabolism: 9, 11
- Alanine and Aspartate Metabolism: 8, 13
- Carbohydrates and related molecules: 8, 5
- Anaplerotic Reactions: 8, 10
- Nitrogen metabolism: 7, 4
- Methylglyoxal Metabolism: 7, 11
- Phosphate and sulfur: 7, 1
- Glycine and Serine Metabolism: 7, 10
- 4 hydroxyphenylacetate catabolism: 6, 2
- Sulfur metabolism: 6, 4
- Fatty Acid Metabolism: 6, 3
- Pentose phosphate pathway: 6, 7
- Glutamate metabolism: 6, 7
- Lipids: 4, 2
- Vitamins and Cofactor Biosynthesis: 4, 3
- Aromatic Compound degradation: 4, 1
- Putative Transporters: 4, 3
- NAD Metabolism: 4, 3
- Aromatic Acid Breakdown: 3, 5
- Fatty Acid Degradation: 3, 5
- Butanoate metabolism: 3, 3
- Nucleotides and nucleic acids: 3, 4
- Nucleotides: 3, 3
- Pyrimidine metabolism: 3, 1
- Folate biosynthesis: 3, 1
- Fatty acid activation: 3, 1
- Glycine, serine, alanine, and threonine metabolism: 3, 2
- TCA cycle: 2, 4
- Glycerolipid metabolism: 2, 3
- Other Amino Acid Metabolism: 2, 3
- Glycine, serine and threonine metabolism: 2, 4
- Alternate Carbon and Nitrogen source, Amines and Polyamines Metabolism: 2, 3
- Purine metabolism: 2, 0
- Riboflavin metabolism: 2, 3
- Galactose metabolism: 2, 0
- Glutathione metabolism: 2, 2
- Amino acids and related molecules: 2, 1
- Central Metabolism: 2, 5
- Starch and sucrose metabolism: 2, 0
- Biomass and maintenance functions: 2, 3
- Amino Acid Metabolism: 2, 3
- Gluconeogenesis: 2, 3
- Respiration: 2, 2
- Benzoate degradation: 1, 2
- Urea cycle and metabolism of amino groups: 1, 1
- Aminosugars metabolism: 1, 0
- Transport of unknown mechanism: 1, 0
- IMP Biosynthesis: 1, 2
- Redox Metabolism: 1, 2
- Alanine, aspartate and glutamate metabolism: 1, 1
- Other function: 1, 1
- Transport, ABC system: 1, 0
- Valine, leucine and isoleucine degradation: 1, 0
- Energy Metabolism: 1, 0
- Membrane bioenergetics: 1, 1
- Glyoxylate and dicarboxylate metabolism: 1, 2
- Calvin cycle/Pentose phosphate pathway: 1, 1
- Tyrosine metabolism: 1, 1
- Terpenoid backbone biosynthesis: 1, 2
- Channel-type facilitator: 1, 4
- Polyprenyl Metabolism: 1, 1
- Propanoate metabolism: 1, 1
- Other: 1, 0
- Nitrite metabolism: 1, 1
- Vitamin B6 metabolism: 1, 1
- Pyridoxine Metabolism: 1, 1
- Glycogen and sucrose metabolism: 1, 1
- Oxidoreduction of electron transfer metabolites: 1, 1
- Cofactor and Prosthetic Group Metabolism: 1, 4
- Thiamine metabolism: 1, 1
- Tryptophan metabolism: 1, 5
- UREA CYCLE: 1, 3
- Aromatic Compounds Degradation, Toluene Pathway: 1, 2

Biomass reaction Biomass reaction: 0.000215957 10-Formyltetrahydrofolate + 0.497466 L-Alanine + 0.000215957 S-Adenosyl-L-methionine + 0.286451 L-Arginine + 0.233442 L-Asparagine + 0.233442 L-Aspartate + 52.4155 ATP + 0.00504062 Calcium + 0.00504062 Chloride + 0.000557809 Coenzyme A + 9.68419e-05 Co2+ + 0.129292 CTP + 0.000686609 Cu2+ + 0.0886878 L-Cysteine + 0.0253397 DATP + 0.0261638 DCTP + 0.0261638 DGTP + 0.0253397 DTTP + 0.000215957 Flavin adenine dinucleotide oxidized + 0.00650293 Fe2+ + 0.00756142 Fe3+ + 0.254849 L-Glutamine + 0.254849 L-Glutamate + 0.59329 Glycine + 0.208303 GTP + 47.0666 H2O + 0.0917461 L-Histidine + 0.281354 L-Isoleucine + 0.189029 Potassium + 0.436303 L-Leucine + 0.332324 L-Lysine + 0.148832 L-Methionine + 0.00840103 Magnesium + 0.000215957 5,10-Methylenetetrahydrofolate + 0.000669178 Mn2+ + 9.68419e-05 Menaquinol 8 + 0.00177318 Nicotinamide adenine dinucleotide + 0.000432883 Nicotinamide adenine dinucleotide phosphate + 0.179414 L-Phenylalanine + 0.214074 L-Proline + 0.000215957 Pyridoxal 5'-phosphate + 0.000215957 Riboflavin + 0.208977 L-Serine + 0.004201 Sulfate + 0.000215957 5,6,7,8-Tetrahydrofolate + 0.000215957 Thiamine diphosphate + 0.245675 L-Threonine + 0.0550478 L-Tryptophan + 0.133541 L-Tyrosine + 0.0968419 Undecaprenyl-diphospho-N-acetylmuramoyl-(N-acetylglucosamine)-L-ala-D-glu-meso-2,6-diaminopimeloyl-D-ala-D-ala + 0.139553 UTP + 0.409798 L-Valine + 0.000330231 Zinc => 52.2462 ADP + 52.2462 H+ + 52.242 Phosphate + 0.749462 Diphosphate